One subsystem of Chlorella Ohadii GEM (fayazsoleymani/c_ohadii_GEM), a genome-scale metabolic model of Chlorella ohadii: 10 reactions and 6 genes.

1. cycloeucalenol isomerase;cycloeucalenol cycloisomerase, EC 5.5.1.9
   cycloeucalenol -> obtusifoliol  (endoplasmicReticulum)
   Genes: KAI7838226.1

2. 4alpha-carboxy-4beta,14alpha-dimethyl-9beta,19-cyclo-5alpha-ergost-24(241)-en-3beta-ol 3-dehydrogenase;3beta-hydroxysteroid dehydrogenase / C4-decarboxylase;3beta-hydroxysteroid dehydrogenase/C4-decarboxylase, EC 1.1.1.418
   4alpha-carboxy-4beta,14alpha-dimethyl-9beta,19-cyclo-5alpha-ergost-24(241)-en-3beta-ol + NAD+ -> cycloeucalenone + NADH + CO2  (endoplasmicReticulum)
   Genes: KAI7837736.1

3. 3beta-hydroxysteroid dehydrogenase/C4-decarboxylase;4alpha-carboxy-ergosta-7,24(241)-dien-3beta-ol 3-dehydrogenase;4alpha-carboxy-ergosta-7,24(241)-dien-3beta-ol hydroxysteroid dehydrogenase / C4-decarboxylase, EC 1.1.1.418
   4alpha-carboxy-ergosta-7,24(241)-dien-3beta-ol + NAD+ -> episterone + NADH + CO2  (endoplasmicReticulum)
   Genes: KAI7837736.1

4. 4alpha-carboxy-stigmasta-7,24(241)-dien-3beta-ol dehydrogenase/C4-decarboxylase;4alpha-carboxy-stigmasta-7,24(241)-dien-3beta-ol 3-dehydrogenase, EC 1.1.1.418
   4alpha-carboxy-stigmasta-7,24(241)-dien-3beta-ol + NAD+ -> avenastenone + NADH + CO2  (endoplasmicReticulum)
   Genes: KAI7837736.1

5. episterol C-5 desaturase;C-5 sterol desaturase;epi-sterol-desaturase, EC 1.14.19.20
   episterol + 2 FERROCYTOCHROME-B5 + 2 H+ + oxygen -> ergosta-5,7,24(28)-trien-3beta-ol + 2 FERRICYTOCHROME-B5 + 2 H2O  (endoplasmicReticulum)
   Genes: KAI7844913.1

6. sitosterol desaturase;C-22 sterol desaturase, EC 1.14.19.41
   sitosterol + oxygen + Red-NADPH-Hemoprotein-Reductases -> 2 H2O + Ox-NADPH-Hemoprotein-Reductases + stigmasterol  (endoplasmicReticulum)
   Genes: KAI7842408.1

7. 24-methylenesterol C-methyltransferase;sterol methyltransferase;24-methylenelophenol-C24-methyltransferase;sterol 24C methyltransferase, EC 2.1.1.143
   24-methylidenelophenol + S-adenosyl-L-methionine -> 24-ethylidenelophenol + H+ + S-adenosyl-L-homocysteine  (endoplasmicReticulum)
   Genes: KAI7841432.1

8. sterol methyltransferase, EC 2.1.1.41
   cycloartenol + S-adenosyl-L-methionine -> 24-methylenecycloartanol + H+ + S-adenosyl-L-homocysteine  (endoplasmicReticulum)
   Genes: KAI7841432.1

9. 4alpha-methyl-5alpha-ergosta-8,14,24(28)-trien-3beta-ol reductase;4alpha-methyl-5alpha-ergosta-8,14,24(28)-dien-3beta-ol Delta14-sterol reductase, EC 1.3.1.70
   4alpha-methyl-5alpha-ergosta-8,14,24(28)-trien-3beta-ol + H+ + NADPH -> 4alpha-methyl-5alpha-ergosta-8,24-dien-3beta-ol + NADP+  (endoplasmicReticulum)
   Genes: KAI7845137.1

10. avenasterol-desaturase, EC 1.14.19.20
   avenasterol + 2 FERROCYTOCHROME-B5 + 2 H+ + oxygen -> 5-dehydroavenasterol + 2 FERRICYTOCHROME-B5 + 2 H2O  (endoplasmicReticulum)
   Genes: KAI7844913.1

Genes: KAI7838226.1, KAI7837736.1, KAI7844913.1, KAI7842408.1, KAI7841432.1, KAI7845137.1

Subsystem: phytosterol biosynthesis (plants)